MapMan bin: Amino acid metabolism > biosynthesis > aspartate family > aspartate-derived amino acids > isoleucine > methionine gamma-lyase
Species: Chlamydomonas reinhardtii
Database: MapMan bin assignment (PLAZA 5.0)
Identifier: 4.1.2.2.8.2
Parent bin: Amino acid metabolism > biosynthesis > aspartate family > aspartate-derived amino acids > isoleucine

Genes assigned to this bin (1):
- CHLRE_10g426152v5 (uncharacterized protein)
